Glycerol degradation via glycerol kinase pathway in Rubripirellula tenax

Class: Polyol metabolism. Proteins placed by automatic annotation (unreviewed entries).

Sub-pathway: sn-glycerol 3-phosphate from glycerol
Step 1 of 1: glycerol kinase (EC 2.7.1.30). Genes: glpK (Poly51_27750, A0A5C6F667)
  glycerol + ATP = sn-glycerol 3-phosphate + ADP + H(+) [RHEA:21644]
